One subsystem of Paraburkholderia_fungorum_MAG_06__testmultiplegenomes_RAST_fbamodel_SEED_model (TheMEMOLab/SalmonMicrobialGenomeAtlas_SMGA), a genome-scale metabolic model of Paraburkholderia fungorum: 3 reactions and 2 genes.
The model file names no subsystems; reactions are grouped by the subsystem or pathway that their identifiers have in BiGG, VMH, KEGG or MetaCyc, so a group may be only a fragment of its pathway.

1. D-Fructose-1,6-bisphosphate 1-phosphohydrolase, EC 3.1.3.11
   H2O + D-fructose-1,6-bisphosphate → Phosphate + D-fructose-6-phosphate  (cytosol_0)
   Genes: Paraburkholderia_fungorum_MAG_06__testmultiplegenomes.RAST.CDS.2295

2. D fructose 1 6 bisphosphate D glyceraldehyde 3 phosphate lyase glycerone phosphate forming, EC 4.1.2.13
   D-fructose-1,6-bisphosphate ⇌ Glycerone-phosphate + Glyceraldehyde3-phosphate  (cytosol_0)
   Genes: Paraburkholderia_fungorum_MAG_06__testmultiplegenomes.RAST.CDS.1492

3. S-(hydroxymethyl)glutathione synthase, EC 4.4.1.22
   GSH + Formaldehyde ⇌ S-(Hydroxymethyl)glutathione  (cytosol_0)
   Genes: unknown gene

Subsystem: Methane metabolism